HL.SW.v1.0.G030108 targets (part 3 of 3)
Humulus lupulus, PlantRegMap

Method: promoter scan with the factor's binding motif, no further support

Genes with the motif in their promoter, continued:
HL.SW.v1.0.G031767, HL.SW.v1.0.G031774, HL.SW.v1.0.G031778, HL.SW.v1.0.G031796, HL.SW.v1.0.G031802, HL.SW.v1.0.G031804, HL.SW.v1.0.G031851, HL.SW.v1.0.G031854, HL.SW.v1.0.G031855, HL.SW.v1.0.G031856, HL.SW.v1.0.G031867, HL.SW.v1.0.G031880, HL.SW.v1.0.G031886, HL.SW.v1.0.G031892, HL.SW.v1.0.G031900, HL.SW.v1.0.G031915, HL.SW.v1.0.G031924, HL.SW.v1.0.G031939, HL.SW.v1.0.G031955, HL.SW.v1.0.G031960, HL.SW.v1.0.G031993, HL.SW.v1.0.G031994, HL.SW.v1.0.G032015, HL.SW.v1.0.G032021, HL.SW.v1.0.G032031,
HL.SW.v1.0.G032037, HL.SW.v1.0.G032050, HL.SW.v1.0.G032055, HL.SW.v1.0.G032056, HL.SW.v1.0.G032063, HL.SW.v1.0.G032092, HL.SW.v1.0.G032093, HL.SW.v1.0.G032101, HL.SW.v1.0.G032109, HL.SW.v1.0.G032118, HL.SW.v1.0.G032176, HL.SW.v1.0.G032191, HL.SW.v1.0.G032192, HL.SW.v1.0.G032212, HL.SW.v1.0.G032226, HL.SW.v1.0.G032229, HL.SW.v1.0.G032259, HL.SW.v1.0.G032276, HL.SW.v1.0.G032285, HL.SW.v1.0.G032289, HL.SW.v1.0.G032302, HL.SW.v1.0.G032322, HL.SW.v1.0.G032323, HL.SW.v1.0.G032327, HL.SW.v1.0.G032340,
HL.SW.v1.0.G032346, HL.SW.v1.0.G032373, HL.SW.v1.0.G032374, HL.SW.v1.0.G032438, HL.SW.v1.0.G032466, HL.SW.v1.0.G032469, HL.SW.v1.0.G032471, HL.SW.v1.0.G032488, HL.SW.v1.0.G032491, HL.SW.v1.0.G032537, HL.SW.v1.0.G032546, HL.SW.v1.0.G032554, HL.SW.v1.0.G032560, HL.SW.v1.0.G032571, HL.SW.v1.0.G032578, HL.SW.v1.0.G032602, HL.SW.v1.0.G032619, HL.SW.v1.0.G032644, HL.SW.v1.0.G032645, HL.SW.v1.0.G032654, HL.SW.v1.0.G032656, HL.SW.v1.0.G032658, HL.SW.v1.0.G032668, HL.SW.v1.0.G032671, HL.SW.v1.0.G032676,
HL.SW.v1.0.G032677, HL.SW.v1.0.G032684, HL.SW.v1.0.G032685, HL.SW.v1.0.G032716, HL.SW.v1.0.G032727, HL.SW.v1.0.G032759, HL.SW.v1.0.G032762, HL.SW.v1.0.G032764, HL.SW.v1.0.G032765, HL.SW.v1.0.G032768, HL.SW.v1.0.G032777, HL.SW.v1.0.G032784, HL.SW.v1.0.G032808, HL.SW.v1.0.G032826, HL.SW.v1.0.G032831, HL.SW.v1.0.G032832, HL.SW.v1.0.G032836, HL.SW.v1.0.G032838, HL.SW.v1.0.G032852, HL.SW.v1.0.G032857, HL.SW.v1.0.G032873, HL.SW.v1.0.G032879, HL.SW.v1.0.G032882, HL.SW.v1.0.G032893, HL.SW.v1.0.G032914,
HL.SW.v1.0.G032927, HL.SW.v1.0.G032931, HL.SW.v1.0.G032932, HL.SW.v1.0.G032958, HL.SW.v1.0.G032963, HL.SW.v1.0.G032968, HL.SW.v1.0.G032970, HL.SW.v1.0.G032971, HL.SW.v1.0.G032985, HL.SW.v1.0.G033011, HL.SW.v1.0.G033012, HL.SW.v1.0.G033036, HL.SW.v1.0.G033057, HL.SW.v1.0.G033074, HL.SW.v1.0.G033078, HL.SW.v1.0.G033092, HL.SW.v1.0.G033112, HL.SW.v1.0.G033116, HL.SW.v1.0.G033119, HL.SW.v1.0.G033127, HL.SW.v1.0.G033162, HL.SW.v1.0.G033175, HL.SW.v1.0.G033190, HL.SW.v1.0.G033215, HL.SW.v1.0.G033239,
HL.SW.v1.0.G033241, HL.SW.v1.0.G033244, HL.SW.v1.0.G033250, HL.SW.v1.0.G033285, HL.SW.v1.0.G033309, HL.SW.v1.0.G033310, HL.SW.v1.0.G033323, HL.SW.v1.0.G033324, HL.SW.v1.0.G033326, HL.SW.v1.0.G033340, HL.SW.v1.0.G033341, HL.SW.v1.0.G033370, HL.SW.v1.0.G033371, HL.SW.v1.0.G033375, HL.SW.v1.0.G033377, HL.SW.v1.0.G033386, HL.SW.v1.0.G033411, HL.SW.v1.0.G033431, HL.SW.v1.0.G033434, HL.SW.v1.0.G033438, HL.SW.v1.0.G033446, HL.SW.v1.0.G033479, HL.SW.v1.0.G033490, HL.SW.v1.0.G033499, HL.SW.v1.0.G033504,
HL.SW.v1.0.G033506, HL.SW.v1.0.G033509, HL.SW.v1.0.G033518, HL.SW.v1.0.G033535, HL.SW.v1.0.G033536, HL.SW.v1.0.G033542, HL.SW.v1.0.G033546, HL.SW.v1.0.G033573, HL.SW.v1.0.G033584, HL.SW.v1.0.G033633, HL.SW.v1.0.G033635, HL.SW.v1.0.G033638, HL.SW.v1.0.G033649, HL.SW.v1.0.G033657, HL.SW.v1.0.G033661, HL.SW.v1.0.G033667, HL.SW.v1.0.G033683, HL.SW.v1.0.G033684, HL.SW.v1.0.G033698, HL.SW.v1.0.G033699, HL.SW.v1.0.G033721, HL.SW.v1.0.G033725, HL.SW.v1.0.G033739, HL.SW.v1.0.G033743, HL.SW.v1.0.G033749,
HL.SW.v1.0.G033770, HL.SW.v1.0.G033790, HL.SW.v1.0.G033804, HL.SW.v1.0.G033817, HL.SW.v1.0.G033821, HL.SW.v1.0.G033824, HL.SW.v1.0.G033831, HL.SW.v1.0.G033832, HL.SW.v1.0.G033841, HL.SW.v1.0.G033856, HL.SW.v1.0.G033857, HL.SW.v1.0.G033858, HL.SW.v1.0.G033881, HL.SW.v1.0.G033891, HL.SW.v1.0.G033897, HL.SW.v1.0.G033907, HL.SW.v1.0.G033909, HL.SW.v1.0.G033926, HL.SW.v1.0.G033949, HL.SW.v1.0.G033955, HL.SW.v1.0.G033958, HL.SW.v1.0.G033963, HL.SW.v1.0.G033964, HL.SW.v1.0.G033973, HL.SW.v1.0.G033992,
HL.SW.v1.0.G033999, HL.SW.v1.0.G034016, HL.SW.v1.0.G034017, HL.SW.v1.0.G034040, HL.SW.v1.0.G034060, HL.SW.v1.0.G034073, HL.SW.v1.0.G034076, HL.SW.v1.0.G034078, HL.SW.v1.0.G034097, HL.SW.v1.0.G034101, HL.SW.v1.0.G034114, HL.SW.v1.0.G034120, HL.SW.v1.0.G034128, HL.SW.v1.0.G034155, HL.SW.v1.0.G034172, HL.SW.v1.0.G034178, HL.SW.v1.0.G034191, HL.SW.v1.0.G034192, HL.SW.v1.0.G034207, HL.SW.v1.0.G034210, HL.SW.v1.0.G034212, HL.SW.v1.0.G034227, HL.SW.v1.0.G034229, HL.SW.v1.0.G034248, HL.SW.v1.0.G034258,
HL.SW.v1.0.G034269, HL.SW.v1.0.G034286, HL.SW.v1.0.G034287, HL.SW.v1.0.G034311, HL.SW.v1.0.G034314, HL.SW.v1.0.G034325, HL.SW.v1.0.G034333, HL.SW.v1.0.G034338, HL.SW.v1.0.G034360, HL.SW.v1.0.G034376, HL.SW.v1.0.G034381, HL.SW.v1.0.G034391, HL.SW.v1.0.G034395, HL.SW.v1.0.G034412, HL.SW.v1.0.G034416, HL.SW.v1.0.G034435, HL.SW.v1.0.G034455, HL.SW.v1.0.G034481, HL.SW.v1.0.G034500, HL.SW.v1.0.G034522, HL.SW.v1.0.G034551, HL.SW.v1.0.G034557, HL.SW.v1.0.G034565, HL.SW.v1.0.G034570, HL.SW.v1.0.G034572,
HL.SW.v1.0.G034579, HL.SW.v1.0.G034580, HL.SW.v1.0.G034587, HL.SW.v1.0.G034589, HL.SW.v1.0.G034595, HL.SW.v1.0.G034599, HL.SW.v1.0.G034615, HL.SW.v1.0.G034627, HL.SW.v1.0.G034644, HL.SW.v1.0.G034651, HL.SW.v1.0.G034654, HL.SW.v1.0.G034657, HL.SW.v1.0.G034677, HL.SW.v1.0.G034681, HL.SW.v1.0.G034684, HL.SW.v1.0.G034687, HL.SW.v1.0.G034690, HL.SW.v1.0.G034692, HL.SW.v1.0.G034694, HL.SW.v1.0.G034704, HL.SW.v1.0.G034711, HL.SW.v1.0.G034712, HL.SW.v1.0.G034714, HL.SW.v1.0.G034723, HL.SW.v1.0.G034727,
HL.SW.v1.0.G034732, HL.SW.v1.0.G034737, HL.SW.v1.0.G034738, HL.SW.v1.0.G034745, HL.SW.v1.0.G034748, HL.SW.v1.0.G034778, HL.SW.v1.0.G034795, HL.SW.v1.0.G034812, HL.SW.v1.0.G034814, HL.SW.v1.0.G034901, HL.SW.v1.0.G034918, HL.SW.v1.0.G034919, HL.SW.v1.0.G034923, HL.SW.v1.0.G034931, HL.SW.v1.0.G034932, HL.SW.v1.0.G034939, HL.SW.v1.0.G034945, HL.SW.v1.0.G034960, HL.SW.v1.0.G034970, HL.SW.v1.0.G034991, HL.SW.v1.0.G034996, HL.SW.v1.0.G034999, HL.SW.v1.0.G035012, HL.SW.v1.0.G035015, HL.SW.v1.0.G035031,
HL.SW.v1.0.G035036, HL.SW.v1.0.G035043, HL.SW.v1.0.G035047, HL.SW.v1.0.G035059, HL.SW.v1.0.G035070, HL.SW.v1.0.G035084, HL.SW.v1.0.G035094, HL.SW.v1.0.G035096, HL.SW.v1.0.G035098, HL.SW.v1.0.G035112, HL.SW.v1.0.G035125, HL.SW.v1.0.G035153, HL.SW.v1.0.G035165, HL.SW.v1.0.G035179, HL.SW.v1.0.G035190, HL.SW.v1.0.G035204, HL.SW.v1.0.G035225, HL.SW.v1.0.G035248, HL.SW.v1.0.G035256, HL.SW.v1.0.G035272, HL.SW.v1.0.G035306, HL.SW.v1.0.G035307, HL.SW.v1.0.G035330, HL.SW.v1.0.G035334, HL.SW.v1.0.G035347,
HL.SW.v1.0.G035349, HL.SW.v1.0.G035355, HL.SW.v1.0.G035368, HL.SW.v1.0.G035385, HL.SW.v1.0.G035390, HL.SW.v1.0.G035397, HL.SW.v1.0.G035420, HL.SW.v1.0.G035433, HL.SW.v1.0.G035434, HL.SW.v1.0.G035442, HL.SW.v1.0.G035462, HL.SW.v1.0.G035502, HL.SW.v1.0.G035505, HL.SW.v1.0.G035532, HL.SW.v1.0.G035533, HL.SW.v1.0.G035557, HL.SW.v1.0.G035597, HL.SW.v1.0.G035607, HL.SW.v1.0.G035626, HL.SW.v1.0.G035681, HL.SW.v1.0.G035752, HL.SW.v1.0.G035758, HL.SW.v1.0.G035763, HL.SW.v1.0.G035767, HL.SW.v1.0.G035781,
HL.SW.v1.0.G035782, HL.SW.v1.0.G035800, HL.SW.v1.0.G035823, HL.SW.v1.0.G035824, HL.SW.v1.0.G035826, HL.SW.v1.0.G035829, HL.SW.v1.0.G035854, HL.SW.v1.0.G035871, HL.SW.v1.0.G035904, HL.SW.v1.0.G035906, HL.SW.v1.0.G035931, HL.SW.v1.0.G035933, HL.SW.v1.0.G035974, HL.SW.v1.0.G035987, HL.SW.v1.0.G035990, HL.SW.v1.0.G035996, HL.SW.v1.0.G036002, HL.SW.v1.0.G036007, HL.SW.v1.0.G036013, HL.SW.v1.0.G036015, HL.SW.v1.0.G036027, HL.SW.v1.0.G036034, HL.SW.v1.0.G036046, HL.SW.v1.0.G036072, HL.SW.v1.0.G036076,
HL.SW.v1.0.G036106, HL.SW.v1.0.G036111, HL.SW.v1.0.G036112, HL.SW.v1.0.G036119, HL.SW.v1.0.G036121, HL.SW.v1.0.G036127, HL.SW.v1.0.G036142, HL.SW.v1.0.G036151, HL.SW.v1.0.G036152, HL.SW.v1.0.G036172, HL.SW.v1.0.G036177, HL.SW.v1.0.G036181, HL.SW.v1.0.G036184, HL.SW.v1.0.G036205, HL.SW.v1.0.G036206, HL.SW.v1.0.G036207, HL.SW.v1.0.G036237, HL.SW.v1.0.G036242, HL.SW.v1.0.G036250, HL.SW.v1.0.G036276, HL.SW.v1.0.G036286, HL.SW.v1.0.G036288, HL.SW.v1.0.G036289, HL.SW.v1.0.G036299, HL.SW.v1.0.G036303,
HL.SW.v1.0.G036315, HL.SW.v1.0.G036316, HL.SW.v1.0.G036328, HL.SW.v1.0.G036338, HL.SW.v1.0.G036341, HL.SW.v1.0.G036349, HL.SW.v1.0.G036355, HL.SW.v1.0.G036375, HL.SW.v1.0.G036384, HL.SW.v1.0.G036393, HL.SW.v1.0.G036395, HL.SW.v1.0.G036396, HL.SW.v1.0.G036397, HL.SW.v1.0.G036398, HL.SW.v1.0.G036410, HL.SW.v1.0.G036427, HL.SW.v1.0.G036436, HL.SW.v1.0.G036469, HL.SW.v1.0.G036471, HL.SW.v1.0.G036475, HL.SW.v1.0.G036480, HL.SW.v1.0.G036484, HL.SW.v1.0.G036515, HL.SW.v1.0.G036517, HL.SW.v1.0.G036541,
HL.SW.v1.0.G036546, HL.SW.v1.0.G036562, HL.SW.v1.0.G036572, HL.SW.v1.0.G036588, HL.SW.v1.0.G036589, HL.SW.v1.0.G036597, HL.SW.v1.0.G036610, HL.SW.v1.0.G036614, HL.SW.v1.0.G036638, HL.SW.v1.0.G036658, HL.SW.v1.0.G036660, HL.SW.v1.0.G036665, HL.SW.v1.0.G036679, HL.SW.v1.0.G036684, HL.SW.v1.0.G036703, HL.SW.v1.0.G036730, HL.SW.v1.0.G036739, HL.SW.v1.0.G036759, HL.SW.v1.0.G036765, HL.SW.v1.0.G036786, HL.SW.v1.0.G036789, HL.SW.v1.0.G036832, HL.SW.v1.0.G036846, HL.SW.v1.0.G036860, HL.SW.v1.0.G036900,
HL.SW.v1.0.G036939, HL.SW.v1.0.G036948, HL.SW.v1.0.G036962, HL.SW.v1.0.G036974, HL.SW.v1.0.G036975, HL.SW.v1.0.G036981, HL.SW.v1.0.G036987, HL.SW.v1.0.G036988, HL.SW.v1.0.G036992, HL.SW.v1.0.G036994, HL.SW.v1.0.G037017, HL.SW.v1.0.G037018, HL.SW.v1.0.G037034, HL.SW.v1.0.G037038, HL.SW.v1.0.G037047, HL.SW.v1.0.G037055, HL.SW.v1.0.G037062, HL.SW.v1.0.G037083, HL.SW.v1.0.G037084, HL.SW.v1.0.G037085, HL.SW.v1.0.G037096, HL.SW.v1.0.G037099, HL.SW.v1.0.G037100, HL.SW.v1.0.G037101, HL.SW.v1.0.G037107,
HL.SW.v1.0.G037133, HL.SW.v1.0.G037152, HL.SW.v1.0.G037165, HL.SW.v1.0.G037216, HL.SW.v1.0.G037240, HL.SW.v1.0.G037241, HL.SW.v1.0.G037242, HL.SW.v1.0.G037244, HL.SW.v1.0.G037245, HL.SW.v1.0.G037275, HL.SW.v1.0.G037277, HL.SW.v1.0.G037295, HL.SW.v1.0.G037300, HL.SW.v1.0.G037301, HL.SW.v1.0.G037312, HL.SW.v1.0.G037334, HL.SW.v1.0.G037336, HL.SW.v1.0.G037338, HL.SW.v1.0.G037343, HL.SW.v1.0.G037355, HL.SW.v1.0.G037381, HL.SW.v1.0.G037390, HL.SW.v1.0.G037395, HL.SW.v1.0.G037399, HL.SW.v1.0.G037425,
HL.SW.v1.0.G037463, HL.SW.v1.0.G037469, HL.SW.v1.0.G037476, HL.SW.v1.0.G037477, HL.SW.v1.0.G037484, HL.SW.v1.0.G037488, HL.SW.v1.0.G037506, HL.SW.v1.0.G037511, HL.SW.v1.0.G037515, HL.SW.v1.0.G037576, HL.SW.v1.0.G037583, HL.SW.v1.0.G037585, HL.SW.v1.0.G037599, HL.SW.v1.0.G037628, HL.SW.v1.0.G037657, HL.SW.v1.0.G037678, HL.SW.v1.0.G037693, HL.SW.v1.0.G037721, HL.SW.v1.0.G037740, HL.SW.v1.0.G037741, HL.SW.v1.0.G037754, HL.SW.v1.0.G037772, HL.SW.v1.0.G037773, HL.SW.v1.0.G037784, HL.SW.v1.0.G037787,
HL.SW.v1.0.G037812, HL.SW.v1.0.G037859, HL.SW.v1.0.G037860, HL.SW.v1.0.G037865, HL.SW.v1.0.G037881, HL.SW.v1.0.G037902, HL.SW.v1.0.G037916, HL.SW.v1.0.G037921, HL.SW.v1.0.G037930, HL.SW.v1.0.G037950, HL.SW.v1.0.G037961, HL.SW.v1.0.G037967, HL.SW.v1.0.G037976, HL.SW.v1.0.G037980, HL.SW.v1.0.G037982, HL.SW.v1.0.G037997, HL.SW.v1.0.G038025, HL.SW.v1.0.G038029, HL.SW.v1.0.G038033, HL.SW.v1.0.G038048, HL.SW.v1.0.G038049, HL.SW.v1.0.G038095, HL.SW.v1.0.G038118, HL.SW.v1.0.G038137, HL.SW.v1.0.G038151,
HL.SW.v1.0.G038187, HL.SW.v1.0.G038201, HL.SW.v1.0.G038202, HL.SW.v1.0.G038206, HL.SW.v1.0.G038225, HL.SW.v1.0.G038229, HL.SW.v1.0.G038230, HL.SW.v1.0.G038232, HL.SW.v1.0.G038239, HL.SW.v1.0.G038244, HL.SW.v1.0.G038260, HL.SW.v1.0.G038265, HL.SW.v1.0.G038275, HL.SW.v1.0.G038286, HL.SW.v1.0.G038293, HL.SW.v1.0.G038294, HL.SW.v1.0.G038310, HL.SW.v1.0.G038324, HL.SW.v1.0.G038325, HL.SW.v1.0.G038349, HL.SW.v1.0.G038358, HL.SW.v1.0.G038361, HL.SW.v1.0.G038363, HL.SW.v1.0.G038367, HL.SW.v1.0.G038368,
HL.SW.v1.0.G038382, HL.SW.v1.0.G038385, HL.SW.v1.0.G038395, HL.SW.v1.0.G038412, HL.SW.v1.0.G038443, HL.SW.v1.0.G038466, HL.SW.v1.0.G038492, HL.SW.v1.0.G038498, HL.SW.v1.0.G038502, HL.SW.v1.0.G038503, HL.SW.v1.0.G038508, HL.SW.v1.0.G038533, HL.SW.v1.0.G038537, HL.SW.v1.0.G038544, HL.SW.v1.0.G038555, HL.SW.v1.0.G038560, HL.SW.v1.0.G038562, HL.SW.v1.0.G038568, HL.SW.v1.0.G038586, HL.SW.v1.0.G038598, HL.SW.v1.0.G038599, HL.SW.v1.0.G038601, HL.SW.v1.0.G038606, HL.SW.v1.0.G038611, HL.SW.v1.0.G038626,
HL.SW.v1.0.G038633, HL.SW.v1.0.G038634, HL.SW.v1.0.G038649, HL.SW.v1.0.G038667, HL.SW.v1.0.G038678, HL.SW.v1.0.G038683, HL.SW.v1.0.G038691, HL.SW.v1.0.G038701, HL.SW.v1.0.G038702, HL.SW.v1.0.G038706, HL.SW.v1.0.G038709, HL.SW.v1.0.G038710, HL.SW.v1.0.G038747, HL.SW.v1.0.G038756, HL.SW.v1.0.G038759, HL.SW.v1.0.G038765, HL.SW.v1.0.G038772, HL.SW.v1.0.G038786, HL.SW.v1.0.G038792, HL.SW.v1.0.G038803, HL.SW.v1.0.G038831, HL.SW.v1.0.G038841, HL.SW.v1.0.G038844, HL.SW.v1.0.G038845, HL.SW.v1.0.G038878,
HL.SW.v1.0.G038882, HL.SW.v1.0.G038914, HL.SW.v1.0.G038915, HL.SW.v1.0.G038941, HL.SW.v1.0.G039008, HL.SW.v1.0.G039013, HL.SW.v1.0.G039023, HL.SW.v1.0.G039033, HL.SW.v1.0.G039037, HL.SW.v1.0.G039043, HL.SW.v1.0.G039044, HL.SW.v1.0.G039046, HL.SW.v1.0.G039055, HL.SW.v1.0.G039096, HL.SW.v1.0.G039100, HL.SW.v1.0.G039108, HL.SW.v1.0.G039115, HL.SW.v1.0.G039129, HL.SW.v1.0.G039131, HL.SW.v1.0.G039154, HL.SW.v1.0.G039184, HL.SW.v1.0.G039194, HL.SW.v1.0.G039202, HL.SW.v1.0.G039214, HL.SW.v1.0.G039223,
HL.SW.v1.0.G039236, HL.SW.v1.0.G039250, HL.SW.v1.0.G039273, HL.SW.v1.0.G039285, HL.SW.v1.0.G039294, HL.SW.v1.0.G039298, HL.SW.v1.0.G039343, HL.SW.v1.0.G039372, HL.SW.v1.0.G039399, HL.SW.v1.0.G039410, HL.SW.v1.0.G039421, HL.SW.v1.0.G039448, HL.SW.v1.0.G039456, HL.SW.v1.0.G039464, HL.SW.v1.0.G039477, HL.SW.v1.0.G039490, HL.SW.v1.0.G039499, HL.SW.v1.0.G039518, HL.SW.v1.0.G039545, HL.SW.v1.0.G039577, HL.SW.v1.0.G039584, HL.SW.v1.0.G039645, HL.SW.v1.0.G039648, HL.SW.v1.0.G039683, HL.SW.v1.0.G039691,
HL.SW.v1.0.G039707, HL.SW.v1.0.G039709, HL.SW.v1.0.G039715, HL.SW.v1.0.G039734, HL.SW.v1.0.G039754, HL.SW.v1.0.G039761, HL.SW.v1.0.G039766, HL.SW.v1.0.G039767, HL.SW.v1.0.G039803, HL.SW.v1.0.G039815, HL.SW.v1.0.G039821, HL.SW.v1.0.G039841, HL.SW.v1.0.G039842, HL.SW.v1.0.G039866, HL.SW.v1.0.G039874, HL.SW.v1.0.G039878, HL.SW.v1.0.G039886, HL.SW.v1.0.G039903, HL.SW.v1.0.G039907, HL.SW.v1.0.G039920, HL.SW.v1.0.G039930, HL.SW.v1.0.G039932, HL.SW.v1.0.G039936, HL.SW.v1.0.G039938, HL.SW.v1.0.G039941,
HL.SW.v1.0.G039958, HL.SW.v1.0.G039974, HL.SW.v1.0.G039980, HL.SW.v1.0.G039986, HL.SW.v1.0.G039995, HL.SW.v1.0.G040002, HL.SW.v1.0.G040005, HL.SW.v1.0.G040008, HL.SW.v1.0.G040016, HL.SW.v1.0.G040025, HL.SW.v1.0.G040028, HL.SW.v1.0.G040031, HL.SW.v1.0.G040032, HL.SW.v1.0.G040055, HL.SW.v1.0.G040061, HL.SW.v1.0.G040069, HL.SW.v1.0.G040074, HL.SW.v1.0.G040075, HL.SW.v1.0.G040100, HL.SW.v1.0.G040109, HL.SW.v1.0.G040126, HL.SW.v1.0.G040159, HL.SW.v1.0.G040184, HL.SW.v1.0.G040186, HL.SW.v1.0.G040192,
HL.SW.v1.0.G040193, HL.SW.v1.0.G040268, HL.SW.v1.0.G040286, HL.SW.v1.0.G040298, HL.SW.v1.0.G040311, HL.SW.v1.0.G040315, HL.SW.v1.0.G040316, HL.SW.v1.0.G040334, HL.SW.v1.0.G040340, HL.SW.v1.0.G040342, HL.SW.v1.0.G040344, HL.SW.v1.0.G040352, HL.SW.v1.0.G040354, HL.SW.v1.0.G040363, HL.SW.v1.0.G040376, HL.SW.v1.0.G040388, HL.SW.v1.0.G040396, HL.SW.v1.0.G040422, HL.SW.v1.0.G040424, HL.SW.v1.0.G040426, HL.SW.v1.0.G040430, HL.SW.v1.0.G040454, HL.SW.v1.0.G040456, HL.SW.v1.0.G040464, HL.SW.v1.0.G040475,
HL.SW.v1.0.G040486, HL.SW.v1.0.G040516, HL.SW.v1.0.G040521, HL.SW.v1.0.G040528, HL.SW.v1.0.G040532, HL.SW.v1.0.G040550, HL.SW.v1.0.G040551, HL.SW.v1.0.G040562, HL.SW.v1.0.G040568, HL.SW.v1.0.G040573, HL.SW.v1.0.G040575, HL.SW.v1.0.G040580, HL.SW.v1.0.G040590, HL.SW.v1.0.G040592, HL.SW.v1.0.G040610, HL.SW.v1.0.G040625, HL.SW.v1.0.G040632, HL.SW.v1.0.G040643, HL.SW.v1.0.G040645, HL.SW.v1.0.G040647, HL.SW.v1.0.G040648, HL.SW.v1.0.G040649, HL.SW.v1.0.G040650, HL.SW.v1.0.G040656, HL.SW.v1.0.G040664,
HL.SW.v1.0.G040669, HL.SW.v1.0.G040681, HL.SW.v1.0.G040704, HL.SW.v1.0.G040715, HL.SW.v1.0.G040738, HL.SW.v1.0.G040743, HL.SW.v1.0.G040755, HL.SW.v1.0.G040766, HL.SW.v1.0.G040780, HL.SW.v1.0.G040781, HL.SW.v1.0.G040796, HL.SW.v1.0.G040805, HL.SW.v1.0.G040808, HL.SW.v1.0.G040817, HL.SW.v1.0.G040818, HL.SW.v1.0.G040855, HL.SW.v1.0.G040894, HL.SW.v1.0.G040909, HL.SW.v1.0.G040912, HL.SW.v1.0.G040913, HL.SW.v1.0.G040916, HL.SW.v1.0.G040919, HL.SW.v1.0.G040930, HL.SW.v1.0.G040949, HL.SW.v1.0.G040961,
HL.SW.v1.0.G040963, HL.SW.v1.0.G040994, HL.SW.v1.0.G041006, HL.SW.v1.0.G041007, HL.SW.v1.0.G041042, HL.SW.v1.0.G041045, HL.SW.v1.0.G041049, HL.SW.v1.0.G041083, HL.SW.v1.0.G041111, HL.SW.v1.0.G041112, HL.SW.v1.0.G041113, HL.SW.v1.0.G041118, HL.SW.v1.0.G041125, HL.SW.v1.0.G041133, HL.SW.v1.0.G041149, HL.SW.v1.0.G041185, HL.SW.v1.0.G041200, HL.SW.v1.0.G041233, HL.SW.v1.0.G041240, HL.SW.v1.0.G041259, HL.SW.v1.0.G041260, HL.SW.v1.0.G041289, HL.SW.v1.0.G041300, HL.SW.v1.0.G041309, HL.SW.v1.0.G041317,
HL.SW.v1.0.G041319, HL.SW.v1.0.G041320, HL.SW.v1.0.G041323, HL.SW.v1.0.G041340, HL.SW.v1.0.G041348, HL.SW.v1.0.G041351, HL.SW.v1.0.G041385, HL.SW.v1.0.G041392, HL.SW.v1.0.G041405, HL.SW.v1.0.G041410, HL.SW.v1.0.G041413, HL.SW.v1.0.G041420, HL.SW.v1.0.G041436, HL.SW.v1.0.G041438, HL.SW.v1.0.G041439, HL.SW.v1.0.G041440, HL.SW.v1.0.G041450, HL.SW.v1.0.G041453, HL.SW.v1.0.G041478, HL.SW.v1.0.G041486, HL.SW.v1.0.G041491, HL.SW.v1.0.G041496, HL.SW.v1.0.G041499, HL.SW.v1.0.G041508, HL.SW.v1.0.G041520,
HL.SW.v1.0.G041530, HL.SW.v1.0.G041544, HL.SW.v1.0.G041565, HL.SW.v1.0.G041568, HL.SW.v1.0.G041584, HL.SW.v1.0.G041588, HL.SW.v1.0.G041621, HL.SW.v1.0.G041646, HL.SW.v1.0.G041648, HL.SW.v1.0.G041650, HL.SW.v1.0.G041663, HL.SW.v1.0.G041682, HL.SW.v1.0.G041687, HL.SW.v1.0.G041690, HL.SW.v1.0.G041692, HL.SW.v1.0.G041695, HL.SW.v1.0.G041696, HL.SW.v1.0.G041701, HL.SW.v1.0.G041708, HL.SW.v1.0.G041710, HL.SW.v1.0.G041713, HL.SW.v1.0.G041714, HL.SW.v1.0.G041715, HL.SW.v1.0.G041719, HL.SW.v1.0.G041753,
HL.SW.v1.0.G041755, HL.SW.v1.0.G041766, HL.SW.v1.0.G041777, HL.SW.v1.0.G041784, HL.SW.v1.0.G041791, HL.SW.v1.0.G041827, HL.SW.v1.0.G041829, HL.SW.v1.0.G041830, HL.SW.v1.0.G041842, HL.SW.v1.0.G041848, HL.SW.v1.0.G041861, HL.SW.v1.0.G041863, HL.SW.v1.0.G041866, HL.SW.v1.0.G041884, HL.SW.v1.0.G041887, HL.SW.v1.0.G041904, HL.SW.v1.0.G041920, HL.SW.v1.0.G041924, HL.SW.v1.0.G041928, HL.SW.v1.0.G041936, HL.SW.v1.0.G041946, HL.SW.v1.0.G041948, HL.SW.v1.0.G041961, HL.SW.v1.0.G041977, HL.SW.v1.0.G041988,
HL.SW.v1.0.G041990, HL.SW.v1.0.G041991, HL.SW.v1.0.G041998, HL.SW.v1.0.G042019, HL.SW.v1.0.G042065, HL.SW.v1.0.G042073, HL.SW.v1.0.G042075, HL.SW.v1.0.G042082, HL.SW.v1.0.G042097, HL.SW.v1.0.G042109, HL.SW.v1.0.G042142, HL.SW.v1.0.G042160, HL.SW.v1.0.G042161, HL.SW.v1.0.G042167, HL.SW.v1.0.G042174, HL.SW.v1.0.G042185, HL.SW.v1.0.G042189, HL.SW.v1.0.G042190, HL.SW.v1.0.G042191, HL.SW.v1.0.G042216, HL.SW.v1.0.G042237, HL.SW.v1.0.G042238, HL.SW.v1.0.G042262, HL.SW.v1.0.G042279, HL.SW.v1.0.G042299,
HL.SW.v1.0.G042320, HL.SW.v1.0.G042360, HL.SW.v1.0.G042384, HL.SW.v1.0.G042387, HL.SW.v1.0.G042414, HL.SW.v1.0.G042442, HL.SW.v1.0.G042447, HL.SW.v1.0.G042452, HL.SW.v1.0.G042468, HL.SW.v1.0.G042494, HL.SW.v1.0.G042501, HL.SW.v1.0.G042514, HL.SW.v1.0.G042526, HL.SW.v1.0.G042534, HL.SW.v1.0.G042535, HL.SW.v1.0.G042540, HL.SW.v1.0.G042545, HL.SW.v1.0.G042550, HL.SW.v1.0.G042606, HL.SW.v1.0.G042611, HL.SW.v1.0.G042622, HL.SW.v1.0.G042639, HL.SW.v1.0.G042644, HL.SW.v1.0.G042645, HL.SW.v1.0.G042652,
HL.SW.v1.0.G042653, HL.SW.v1.0.G042661, HL.SW.v1.0.G042673, HL.SW.v1.0.G042696, HL.SW.v1.0.G042754, HL.SW.v1.0.G042758, HL.SW.v1.0.G042762, HL.SW.v1.0.G042766, HL.SW.v1.0.G042776, HL.SW.v1.0.G042778, HL.SW.v1.0.G042782, HL.SW.v1.0.G042804, HL.SW.v1.0.G042813, HL.SW.v1.0.G042820, HL.SW.v1.0.G042833, HL.SW.v1.0.G042842, HL.SW.v1.0.G042866, HL.SW.v1.0.G042872, HL.SW.v1.0.G042898, HL.SW.v1.0.G042910, HL.SW.v1.0.G042915, HL.SW.v1.0.G042917, HL.SW.v1.0.G042926, HL.SW.v1.0.G042929, HL.SW.v1.0.G042944,
HL.SW.v1.0.G042952, HL.SW.v1.0.G042979, HL.SW.v1.0.G043010, HL.SW.v1.0.G043013, HL.SW.v1.0.G043022, HL.SW.v1.0.G043035, HL.SW.v1.0.G043038, HL.SW.v1.0.G043058, HL.SW.v1.0.G043075, HL.SW.v1.0.G043089, HL.SW.v1.0.G043092, HL.SW.v1.0.G043100, HL.SW.v1.0.G043103, HL.SW.v1.0.G043107, HL.SW.v1.0.G043108, HL.SW.v1.0.G043112, HL.SW.v1.0.G043162, HL.SW.v1.0.G043171, HL.SW.v1.0.G043182, HL.SW.v1.0.G043192, HL.SW.v1.0.G043198, HL.SW.v1.0.G043200, HL.SW.v1.0.G043205, HL.SW.v1.0.G043209, HL.SW.v1.0.G043213,
HL.SW.v1.0.G043214, HL.SW.v1.0.G043228, HL.SW.v1.0.G043234, HL.SW.v1.0.G043241, HL.SW.v1.0.G043263, HL.SW.v1.0.G043272, HL.SW.v1.0.G043273, HL.SW.v1.0.G043277, HL.SW.v1.0.G043282, HL.SW.v1.0.G043297, HL.SW.v1.0.G043300, HL.SW.v1.0.G043301, HL.SW.v1.0.G043303, HL.SW.v1.0.G043328, HL.SW.v1.0.G043329, HL.SW.v1.0.G043339, HL.SW.v1.0.G043354, HL.SW.v1.0.G043363, HL.SW.v1.0.G043370, HL.SW.v1.0.G043374, HL.SW.v1.0.G043384, HL.SW.v1.0.G043393, HL.SW.v1.0.G043409, HL.SW.v1.0.G043418, HL.SW.v1.0.G043420,
HL.SW.v1.0.G043422, HL.SW.v1.0.G043437, HL.SW.v1.0.G043471, HL.SW.v1.0.G043474, HL.SW.v1.0.G043482, HL.SW.v1.0.G043487, HL.SW.v1.0.G043490, HL.SW.v1.0.G043501, HL.SW.v1.0.G043506, HL.SW.v1.0.G043510, HL.SW.v1.0.G043514, HL.SW.v1.0.G043526, HL.SW.v1.0.G043529, HL.SW.v1.0.G043530, HL.SW.v1.0.G043543, HL.SW.v1.0.G043552, HL.SW.v1.0.G043564, HL.SW.v1.0.G043568, HL.SW.v1.0.G043582, HL.SW.v1.0.G043590, HL.SW.v1.0.G043591, HL.SW.v1.0.G043611, HL.SW.v1.0.G043617, HL.SW.v1.0.G043636, HL.SW.v1.0.G043640,
HL.SW.v1.0.G043652, HL.SW.v1.0.G043661, HL.SW.v1.0.G043681, HL.SW.v1.0.G043687, HL.SW.v1.0.G043695, HL.SW.v1.0.G043700, HL.SW.v1.0.G043761, HL.SW.v1.0.G043774, HL.SW.v1.0.G043783, HL.SW.v1.0.G043796, HL.SW.v1.0.G043803, HL.SW.v1.0.G043806, HL.SW.v1.0.G043813, HL.SW.v1.0.G043822, HL.SW.v1.0.G043869, HL.SW.v1.0.G043884, HL.SW.v1.0.G043889, HL.SW.v1.0.G043921, HL.SW.v1.0.G043955, HL.SW.v1.0.G043957, HL.SW.v1.0.G043958, HL.SW.v1.0.G043975, HL.SW.v1.0.G043978, HL.SW.v1.0.G043981, HL.SW.v1.0.G043991,
HL.SW.v1.0.G043992, HL.SW.v1.0.G043993, HL.SW.v1.0.G044000, HL.SW.v1.0.G044029, HL.SW.v1.0.G044070, HL.SW.v1.0.G044078, HL.SW.v1.0.G044087, HL.SW.v1.0.G044097, HL.SW.v1.0.G044100, HL.SW.v1.0.G044115, HL.SW.v1.0.G044117, HL.SW.v1.0.G044134, HL.SW.v1.0.G044153, HL.SW.v1.0.G044158, HL.SW.v1.0.G044170, HL.SW.v1.0.G044187, HL.SW.v1.0.G044196, HL.SW.v1.0.G044198, HL.SW.v1.0.G044208, HL.SW.v1.0.G044239, HL.SW.v1.0.G044254, HL.SW.v1.0.G044273, HL.SW.v1.0.G044277, HL.SW.v1.0.G044305, HL.SW.v1.0.G044333,
HL.SW.v1.0.G044359, HL.SW.v1.0.G044364, HL.SW.v1.0.G044379, HL.SW.v1.0.G044381, HL.SW.v1.0.G044396, HL.SW.v1.0.G044416, HL.SW.v1.0.G044427, HL.SW.v1.0.G044430, HL.SW.v1.0.G044440, HL.SW.v1.0.G044443, HL.SW.v1.0.G044448, HL.SW.v1.0.G044471, HL.SW.v1.0.G044489, HL.SW.v1.0.G044504, HL.SW.v1.0.G044530, HL.SW.v1.0.G044558, HL.SW.v1.0.G044577, HL.SW.v1.0.G044579, HL.SW.v1.0.G044588, HL.SW.v1.0.G044608, HL.SW.v1.0.G044611, HL.SW.v1.0.G044619, HL.SW.v1.0.G044622, HL.SW.v1.0.G044629, HL.SW.v1.0.G044633,
HL.SW.v1.0.G044649, HL.SW.v1.0.G044702, HL.SW.v1.0.G044703, HL.SW.v1.0.G044713, HL.SW.v1.0.G044737, HL.SW.v1.0.G044758, HL.SW.v1.0.G044775, HL.SW.v1.0.G044786, HL.SW.v1.0.G044787, HL.SW.v1.0.G044793, HL.SW.v1.0.G044798, HL.SW.v1.0.G044842, HL.SW.v1.0.G044843, HL.SW.v1.0.G044869, HL.SW.v1.0.G044886, HL.SW.v1.0.G044900, HL.SW.v1.0.G044909, HL.SW.v1.0.G044931, HL.SW.v1.0.G044939, HL.SW.v1.0.G044944, HL.SW.v1.0.G044957, HL.SW.v1.0.G044961, HL.SW.v1.0.G044966, HL.SW.v1.0.G044970, HL.SW.v1.0.G044980,
HL.SW.v1.0.G044982, HL.SW.v1.0.G044984, HL.SW.v1.0.G044985, HL.SW.v1.0.G044989, HL.SW.v1.0.G045002, HL.SW.v1.0.G045004, HL.SW.v1.0.G045007, HL.SW.v1.0.G045009, HL.SW.v1.0.G045015, HL.SW.v1.0.G045025, HL.SW.v1.0.G045032, HL.SW.v1.0.G045036, HL.SW.v1.0.G045042, HL.SW.v1.0.G045053, HL.SW.v1.0.G045075, HL.SW.v1.0.G045079, HL.SW.v1.0.G045085, HL.SW.v1.0.G045098, HL.SW.v1.0.G045099, HL.SW.v1.0.G045115, HL.SW.v1.0.G045163, HL.SW.v1.0.G045203, HL.SW.v1.0.G045217, HL.SW.v1.0.G045220, HL.SW.v1.0.G045222,
HL.SW.v1.0.G045227, HL.SW.v1.0.G045255, HL.SW.v1.0.G045279, HL.SW.v1.0.G045289, HL.SW.v1.0.G045291, HL.SW.v1.0.G045306, HL.SW.v1.0.G045310, HL.SW.v1.0.G045314, HL.SW.v1.0.G045324, HL.SW.v1.0.G045331, HL.SW.v1.0.G045340, HL.SW.v1.0.G045355, HL.SW.v1.0.G045358, HL.SW.v1.0.G045364, HL.SW.v1.0.G045385, HL.SW.v1.0.G045424, HL.SW.v1.0.G045438, HL.SW.v1.0.G045443, HL.SW.v1.0.G045446, HL.SW.v1.0.G045449, HL.SW.v1.0.G045467, HL.SW.v1.0.G045473, HL.SW.v1.0.G045475, HL.SW.v1.0.G045478, HL.SW.v1.0.G045516,
HL.SW.v1.0.G045534, HL.SW.v1.0.G045536, HL.SW.v1.0.G045541, HL.SW.v1.0.G045547, HL.SW.v1.0.G045556, HL.SW.v1.0.G045559, HL.SW.v1.0.G045562, HL.SW.v1.0.G045573, HL.SW.v1.0.G045575, HL.SW.v1.0.G045581, HL.SW.v1.0.G045602, HL.SW.v1.0.G045607, HL.SW.v1.0.G045608, HL.SW.v1.0.G045615, HL.SW.v1.0.G045616, HL.SW.v1.0.G045617, HL.SW.v1.0.G045627, HL.SW.v1.0.G045630, HL.SW.v1.0.G045633, HL.SW.v1.0.G045642, HL.SW.v1.0.G045645, HL.SW.v1.0.G045681, HL.SW.v1.0.G045692, HL.SW.v1.0.G045696, HL.SW.v1.0.G045701,
HL.SW.v1.0.G045709, HL.SW.v1.0.G045722, HL.SW.v1.0.G045724, HL.SW.v1.0.G045727, HL.SW.v1.0.G045732, HL.SW.v1.0.G045734, HL.SW.v1.0.G045746, HL.SW.v1.0.G045750, HL.SW.v1.0.G045765, HL.SW.v1.0.G045793, HL.SW.v1.0.G045802, HL.SW.v1.0.G045826, HL.SW.v1.0.G045828, HL.SW.v1.0.G045841, HL.SW.v1.0.G045846, HL.SW.v1.0.G045847, HL.SW.v1.0.G045858, HL.SW.v1.0.G045860, HL.SW.v1.0.G045863, HL.SW.v1.0.G045888, HL.SW.v1.0.G045893, HL.SW.v1.0.G045907, HL.SW.v1.0.G045915, HL.SW.v1.0.G045919, HL.SW.v1.0.G045936,
HL.SW.v1.0.G045953, HL.SW.v1.0.G045973, HL.SW.v1.0.G045983, HL.SW.v1.0.G045989, HL.SW.v1.0.G045990, HL.SW.v1.0.G046014, HL.SW.v1.0.G046031, HL.SW.v1.0.G046066, HL.SW.v1.0.G046067, HL.SW.v1.0.G046077, HL.SW.v1.0.G046079, HL.SW.v1.0.G046083, HL.SW.v1.0.G046091, HL.SW.v1.0.G046094, HL.SW.v1.0.G046099, HL.SW.v1.0.G046103, HL.SW.v1.0.G046121, HL.SW.v1.0.G046132, HL.SW.v1.0.G046169, HL.SW.v1.0.G046173, HL.SW.v1.0.G046176, HL.SW.v1.0.G046193, HL.SW.v1.0.G046197, HL.SW.v1.0.G046219, HL.SW.v1.0.G046221,
HL.SW.v1.0.G046242, HL.SW.v1.0.G046246, HL.SW.v1.0.G046247, HL.SW.v1.0.G046263, HL.SW.v1.0.G046344, HL.SW.v1.0.G046379, HL.SW.v1.0.G046380, HL.SW.v1.0.G046381, HL.SW.v1.0.G046393, HL.SW.v1.0.G046406, HL.SW.v1.0.G046430, HL.SW.v1.0.G046433, HL.SW.v1.0.G046436, HL.SW.v1.0.G046441, HL.SW.v1.0.G046451, HL.SW.v1.0.G046456, HL.SW.v1.0.G046464, HL.SW.v1.0.G046469, HL.SW.v1.0.G046482, HL.SW.v1.0.G046498, HL.SW.v1.0.G046509, HL.SW.v1.0.G046512, HL.SW.v1.0.G046520, HL.SW.v1.0.G046523, HL.SW.v1.0.G046525,
HL.SW.v1.0.G046548, HL.SW.v1.0.G046564, HL.SW.v1.0.G046571, HL.SW.v1.0.G046574, HL.SW.v1.0.G046585, HL.SW.v1.0.G046589, HL.SW.v1.0.G046610, HL.SW.v1.0.G046619, HL.SW.v1.0.G046622, HL.SW.v1.0.G046632, HL.SW.v1.0.G046638, HL.SW.v1.0.G046645, HL.SW.v1.0.G046646, HL.SW.v1.0.G046709, HL.SW.v1.0.G046724
